A KEGG organism pathway
Organism: Candidatus Blochmanniella chromaiodes (Prokaryotes > Bacteria > Enterobacteria > Blochmanniella)
Projected from a reference pathway through KEGG orthologs, so not all of it need apply to this organism.

## Reaction sequence 1
(1) Acetyl-[acyl-carrier protein] + Malonyl-[acyl-carrier protein] => Acetoacetyl-[acp]. Acetyl-[acyl-carrier protein] + Malonyl-[acyl-carrier protein] <=> Acetoacetyl-[acp] + CO2 + Acyl-carrier protein (R04355, EC 2.3.1.41). Catalysed by 3-oxoacyl-[acyl-carrier-protein] synthase I: fabB (BCHRO640_529).
(2) Acetoacetyl-[acp] <=> (3R)-3-Hydroxybutanoyl-[acyl-carrier protein]. (3R)-3-Hydroxybutanoyl-[acyl-carrier protein] + NADP+ <=> Acetoacetyl-[acp] + NADPH + H+ (R04533, EC 1.1.1.100). Catalysed by 3-oxoacyl-[acyl-carrier protein] reductase: fabG (BCHRO640_427).
(3) (3R)-3-Hydroxybutanoyl-[acyl-carrier protein] <=> But-2-enoyl-[acyl-carrier protein]. (3R)-3-Hydroxybutanoyl-[acyl-carrier protein] <=> But-2-enoyl-[acyl-carrier protein] + H2O (R04428, EC 4.2.1.59). Catalysed by 3-hydroxyacyl-[acyl-carrier protein] dehydratase / trans-2-decenoyl-[acyl-carrier protein] isomerase: fabA (BCHRO640_444); 3-hydroxyacyl-[acyl-carrier-protein] dehydratase: fabZ (BCHRO640_298).
(4) But-2-enoyl-[acyl-carrier protein] <=> Butyryl-[acp]. Butyryl-[acp] + NAD+ <=> But-2-enoyl-[acyl-carrier protein] + NADH + H+ (R04429, EC 1.3.1.9). Catalysed by enoyl-[acyl-carrier protein] reductase I: fabI (BCHRO640_448). Alternatively: Butyryl-[acp] + NADP+ <=> But-2-enoyl-[acyl-carrier protein] + NADPH + H+ (R04430, EC 1.3.1.10). Catalysed by enoyl-[acyl-carrier protein] reductase I: fabI.
(5) Butyryl-[acp] + Malonyl-[acyl-carrier protein] => 3-Oxohexanoyl-[acp]. Butyryl-[acp] + Malonyl-[acyl-carrier protein] <=> 3-Oxohexanoyl-[acp] + CO2 + Acyl-carrier protein (R04952, EC 2.3.1.41). Catalysed by 3-oxoacyl-[acyl-carrier-protein] synthase I: fabB.
(6) 3-Oxohexanoyl-[acp] <=> (3R)-3-Hydroxyhexanoyl-[acyl-carrier protein]. (3R)-3-Hydroxyhexanoyl-[acyl-carrier protein] + NADP+ <=> 3-Oxohexanoyl-[acp] + NADPH + H+ (R04953, EC 1.1.1.100). Catalysed by 3-oxoacyl-[acyl-carrier protein] reductase: fabG.
(7) (3R)-3-Hydroxyhexanoyl-[acyl-carrier protein] <=> trans-Hex-2-enoyl-[acp]. (3R)-3-Hydroxyhexanoyl-[acyl-carrier protein] <=> trans-Hex-2-enoyl-[acp] + H2O (R04954, EC 4.2.1.59). Catalysed by 3-hydroxyacyl-[acyl-carrier protein] dehydratase / trans-2-decenoyl-[acyl-carrier protein] isomerase: fabA; 3-hydroxyacyl-[acyl-carrier-protein] dehydratase: fabZ.
(8) trans-Hex-2-enoyl-[acp] <=> Hexanoyl-[acp]. Hexanoyl-[acp] + NAD+ <=> trans-Hex-2-enoyl-[acp] + NADH + H+ (R04955, EC 1.3.1.9). Catalysed by enoyl-[acyl-carrier protein] reductase I: fabI. Alternatively: Hexanoyl-[acp] + NADP+ <=> trans-Hex-2-enoyl-[acp] + NADPH + H+ (R04956, EC 1.3.1.10). Catalysed by enoyl-[acyl-carrier protein] reductase I: fabI.
(9) Hexanoyl-[acp] + Malonyl-[acyl-carrier protein] => 3-Oxooctanoyl-[acp]. Hexanoyl-[acp] + Malonyl-[acyl-carrier protein] <=> 3-Oxooctanoyl-[acp] + CO2 + Acyl-carrier protein (R04957, EC 2.3.1.41). Catalysed by 3-oxoacyl-[acyl-carrier-protein] synthase I: fabB.
(10) 3-Oxooctanoyl-[acp] <=> (3R)-3-Hydroxyoctanoyl-[acyl-carrier protein]. (3R)-3-Hydroxyoctanoyl-[acyl-carrier protein] + NADP+ <=> 3-Oxooctanoyl-[acp] + NADPH + H+ (R04536, EC 1.1.1.100). Catalysed by 3-oxoacyl-[acyl-carrier protein] reductase: fabG.
(11) (3R)-3-Hydroxyoctanoyl-[acyl-carrier protein] <=> trans-Oct-2-enoyl-[acp]. (3R)-3-Hydroxyoctanoyl-[acyl-carrier protein] <=> trans-Oct-2-enoyl-[acp] + H2O (R04537, EC 4.2.1.59). Catalysed by 3-hydroxyacyl-[acyl-carrier protein] dehydratase / trans-2-decenoyl-[acyl-carrier protein] isomerase: fabA; 3-hydroxyacyl-[acyl-carrier-protein] dehydratase: fabZ.
(12) trans-Oct-2-enoyl-[acp] <=> Octanoyl-[acp]. Octanoyl-[acp] + NAD+ <=> trans-Oct-2-enoyl-[acp] + NADH + H+ (R04958, EC 1.3.1.9). Catalysed by enoyl-[acyl-carrier protein] reductase I: fabI. Alternatively: Octanoyl-[acp] + NADP+ <=> trans-Oct-2-enoyl-[acp] + NADPH + H+ (R04959, EC 1.3.1.10). Catalysed by enoyl-[acyl-carrier protein] reductase I: fabI.
(13) Octanoyl-[acp] + Malonyl-[acyl-carrier protein] => 3-Oxodecanoyl-[acp]. Octanoyl-[acp] + Malonyl-[acyl-carrier protein] <=> 3-Oxodecanoyl-[acp] + CO2 + Acyl-carrier protein (R04960, EC 2.3.1.41). Catalysed by 3-oxoacyl-[acyl-carrier-protein] synthase I: fabB.
(14) 3-Oxodecanoyl-[acp] <=> (3R)-3-Hydroxydecanoyl-[acyl-carrier protein]. (3R)-3-Hydroxydecanoyl-[acyl-carrier protein] + NADP+ <=> 3-Oxodecanoyl-[acp] + NADPH (R04534, EC 1.1.1.100). Catalysed by 3-oxoacyl-[acyl-carrier protein] reductase: fabG.
(15) (3R)-3-Hydroxydecanoyl-[acyl-carrier protein] <=> trans-Dec-2-enoyl-[acp]. (3R)-3-Hydroxydecanoyl-[acyl-carrier protein] <=> trans-Dec-2-enoyl-[acp] + H2O (R04535, EC 4.2.1.59). Catalysed by 3-hydroxyacyl-[acyl-carrier protein] dehydratase / trans-2-decenoyl-[acyl-carrier protein] isomerase: fabA; 3-hydroxyacyl-[acyl-carrier-protein] dehydratase: fabZ.
(16) trans-Dec-2-enoyl-[acp] <=> Decanoyl-[acp]. Decanoyl-[acp] + NAD+ <=> trans-Dec-2-enoyl-[acp] + NADH + H+ (R04961, EC 1.3.1.9). Catalysed by enoyl-[acyl-carrier protein] reductase I: fabI. Alternatively: Decanoyl-[acp] + NADP+ <=> trans-Dec-2-enoyl-[acp] + NADPH + H+ (R04962, EC 1.3.1.10). Catalysed by enoyl-[acyl-carrier protein] reductase I: fabI.
(17) Decanoyl-[acp] + Malonyl-[acyl-carrier protein] => 3-Oxododecanoyl-[acp]. Decanoyl-[acp] + Malonyl-[acyl-carrier protein] <=> 3-Oxododecanoyl-[acp] + CO2 + Acyl-carrier protein (R04963, EC 2.3.1.41). Catalysed by 3-oxoacyl-[acyl-carrier-protein] synthase I: fabB.
(18) 3-Oxododecanoyl-[acp] <=> (3R)-3-Hydroxydodecanoyl-[acyl-carrier protein]. (3R)-3-Hydroxydodecanoyl-[acyl-carrier protein] + NADP+ <=> 3-Oxododecanoyl-[acp] + NADPH + H+ (R04964, EC 1.1.1.100). Catalysed by 3-oxoacyl-[acyl-carrier protein] reductase: fabG.
(19) (3R)-3-Hydroxydodecanoyl-[acyl-carrier protein] <=> trans-Dodec-2-enoyl-[acp]. (3R)-3-Hydroxydodecanoyl-[acyl-carrier protein] <=> trans-Dodec-2-enoyl-[acp] + H2O (R04965, EC 4.2.1.59). Catalysed by 3-hydroxyacyl-[acyl-carrier protein] dehydratase / trans-2-decenoyl-[acyl-carrier protein] isomerase: fabA; 3-hydroxyacyl-[acyl-carrier-protein] dehydratase: fabZ.
(20) trans-Dodec-2-enoyl-[acp] <=> Dodecanoyl-[acyl-carrier protein]. Dodecanoyl-[acyl-carrier protein] + NAD+ <=> trans-Dodec-2-enoyl-[acp] + NADH + H+ (R04724, EC 1.3.1.9). Catalysed by enoyl-[acyl-carrier protein] reductase I: fabI. Alternatively: Dodecanoyl-[acyl-carrier protein] + NADP+ <=> trans-Dodec-2-enoyl-[acp] + NADPH + H+ (R04725, EC 1.3.1.10). Catalysed by enoyl-[acyl-carrier protein] reductase I: fabI.
(21) Dodecanoyl-[acyl-carrier protein] + Malonyl-[acyl-carrier protein] => 3-Oxotetradecanoyl-[acp]. Dodecanoyl-[acyl-carrier protein] + Malonyl-[acyl-carrier protein] <=> 3-Oxotetradecanoyl-[acp] + CO2 + Acyl-carrier protein (R04726, EC 2.3.1.41). Catalysed by 3-oxoacyl-[acyl-carrier-protein] synthase I: fabB.
(22) 3-Oxotetradecanoyl-[acp] <=> (3R)-3-Hydroxytetradecanoyl-[acyl-carrier protein]. (3R)-3-Hydroxytetradecanoyl-[acyl-carrier protein] + NADP+ <=> 3-Oxotetradecanoyl-[acp] + NADPH + H+ (R04566, EC 1.1.1.100). Catalysed by 3-oxoacyl-[acyl-carrier protein] reductase: fabG.
(23) (3R)-3-Hydroxytetradecanoyl-[acyl-carrier protein] <=> trans-Tetradec-2-enoyl-[acp]. (3R)-3-Hydroxytetradecanoyl-[acyl-carrier protein] <=> trans-Tetradec-2-enoyl-[acp] + H2O (R04568, EC 4.2.1.59). Catalysed by 3-hydroxyacyl-[acyl-carrier protein] dehydratase / trans-2-decenoyl-[acyl-carrier protein] isomerase: fabA; 3-hydroxyacyl-[acyl-carrier-protein] dehydratase: fabZ.
(24) trans-Tetradec-2-enoyl-[acp] <=> Tetradecanoyl-[acp]. Tetradecanoyl-[acp] + NAD+ <=> trans-Tetradec-2-enoyl-[acp] + NADH + H+ (R04966, EC 1.3.1.9). Catalysed by enoyl-[acyl-carrier protein] reductase I: fabI. Alternatively: Tetradecanoyl-[acp] + NADP+ <=> trans-Tetradec-2-enoyl-[acp] + NADPH + H+ (R04967, EC 1.3.1.10). Catalysed by enoyl-[acyl-carrier protein] reductase I: fabI.
(25) Tetradecanoyl-[acp] + Malonyl-[acyl-carrier protein] => 3-Oxohexadecanoyl-[acp]. Tetradecanoyl-[acp] + Malonyl-[acyl-carrier protein] <=> 3-Oxohexadecanoyl-[acp] + CO2 + Acyl-carrier protein (R04968, EC 2.3.1.41). Catalysed by 3-oxoacyl-[acyl-carrier-protein] synthase I: fabB.
(26) 3-Oxohexadecanoyl-[acp] <=> (3R)-3-Hydroxypalmitoyl-[acyl-carrier protein]. (3R)-3-Hydroxypalmitoyl-[acyl-carrier protein] + NADP+ <=> 3-Oxohexadecanoyl-[acp] + NADPH + H+ (R04543, EC 1.1.1.100). Catalysed by 3-oxoacyl-[acyl-carrier protein] reductase: fabG.
(27) (3R)-3-Hydroxypalmitoyl-[acyl-carrier protein] <=> trans-Hexadec-2-enoyl-[acp]. (3R)-3-Hydroxypalmitoyl-[acyl-carrier protein] <=> trans-Hexadec-2-enoyl-[acp] + H2O (R04544, EC 4.2.1.59). Catalysed by 3-hydroxyacyl-[acyl-carrier protein] dehydratase / trans-2-decenoyl-[acyl-carrier protein] isomerase: fabA; 3-hydroxyacyl-[acyl-carrier-protein] dehydratase: fabZ.
(28) trans-Hexadec-2-enoyl-[acp] <=> Hexadecanoyl-[acp]. Hexadecanoyl-[acp] + NAD+ <=> trans-Hexadec-2-enoyl-[acp] + NADH + H+ (R04969, EC 1.3.1.9). Catalysed by enoyl-[acyl-carrier protein] reductase I: fabI. Alternatively: Hexadecanoyl-[acp] + NADP+ <=> trans-Hexadec-2-enoyl-[acp] + NADPH + H+ (R04970, EC 1.3.1.10). Catalysed by enoyl-[acyl-carrier protein] reductase I: fabI.

## Reaction sequence 2 (genes listed for only part of it)
(1) Acetyl-CoA <=> Malonyl-CoA. ATP + Acetyl-CoA + HCO3- <=> ADP + Orthophosphate + Malonyl-CoA (R00742, EC 6.4.1.2). Catalysed by acetyl-CoA carboxylase, biotin carboxylase subunit: accC (BCHRO640_307); acetyl-CoA carboxylase carboxyl transferase subunit alpha: accA (BCHRO640_303); acetyl-CoA carboxylase carboxyl transferase subunit beta: accD (BCHRO640_526); acetyl-CoA carboxylase biotin carboxyl carrier protein: accB (BCHRO640_308).
(2) Malonyl-CoA => Malonyl-[acyl-carrier protein]. Malonyl-CoA + Acyl-carrier protein <=> CoA + Malonyl-[acyl-carrier protein] (R01626, EC 2.3.1.39). Catalysed by [acyl-carrier-protein] S-malonyltransferase: fabD (BCHRO640_428).
(3) From the substrate of step 1: Acetyl-CoA => Acetyl-[acyl-carrier protein]. Reaction R01624. No gene is listed for this step.
(4) Acetyl-[acyl-carrier protein] + Malonyl-[acyl-carrier protein] => Acetoacetyl-[acp]. Reaction R04355 (fabB), as in step 1 of reaction sequence 1.
  Alternative to steps 3-4: Acetyl-CoA + Malonyl-[acyl-carrier protein] => Acetoacetyl-[acp]. Acetyl-CoA + Malonyl-[acyl-carrier protein] <=> Acetoacetyl-[acp] + CoA + CO2 (R10707, EC 2.3.1.180). Catalysed by 3-oxoacyl-[acyl-carrier-protein] synthase III: fabH (BCHRO640_429).

## Further reactions
  Acyl-[acyl-carrier protein] + Malonyl-[acyl-carrier protein] => 3-Oxoacyl-[acyl-carrier protein]. Acyl-[acyl-carrier protein] + Malonyl-[acyl-carrier protein] <=> 3-Oxoacyl-[acyl-carrier protein] + CO2 + Acyl-carrier protein (R02768, EC 2.3.1.41). Catalysed by 3-oxoacyl-[acyl-carrier-protein] synthase I: fabB.
  3-Oxoacyl-[acyl-carrier protein] <=> (3R)-3-Hydroxyacyl-[acyl-carrier protein]. (3R)-3-Hydroxyacyl-[acyl-carrier protein] + NADP+ <=> 3-Oxoacyl-[acyl-carrier protein] + NADPH + H+ (R02767, EC 1.1.1.100). Catalysed by 3-oxoacyl-[acyl-carrier protein] reductase: fabG.
  (3R)-3-Hydroxyacyl-[acyl-carrier protein] <=> trans-2,3-Dehydroacyl-[acyl-carrier protein]. (3R)-3-Hydroxyacyl-[acyl-carrier protein] <=> trans-2,3-Dehydroacyl-[acyl-carrier protein] + H2O (R10208, EC 4.2.1.59). Catalysed by 3-hydroxyacyl-[acyl-carrier protein] dehydratase / trans-2-decenoyl-[acyl-carrier protein] isomerase: fabA; 3-hydroxyacyl-[acyl-carrier-protein] dehydratase: fabZ.
  trans-2,3-Dehydroacyl-[acyl-carrier protein] <=> Acyl-[acyl-carrier protein]. Acyl-[acyl-carrier protein] + NAD+ <=> trans-2,3-Dehydroacyl-[acyl-carrier protein] + NADH + H+ (R01403, EC 1.3.1.9). Catalysed by enoyl-[acyl-carrier protein] reductase I: fabI.
  trans-2,3-Dehydroacyl-[acyl-carrier protein] <=> Acyl-[acyl-carrier protein]. Acyl-[acyl-carrier protein] + NADP+ <=> trans-2,3-Dehydroacyl-[acyl-carrier protein] + NADPH + H+ (R01404, EC 1.3.1.10). Catalysed by enoyl-[acyl-carrier protein] reductase I: fabI.
  Hexadecanoyl-[acp] + Malonyl-[acyl-carrier protein] => 3-Oxostearoyl-[acp]. Hexadecanoyl-[acp] + Malonyl-[acyl-carrier protein] <=> 3-Oxostearoyl-[acp] + Acyl-carrier protein + CO2 (R07762, EC 2.3.1.41). Catalysed by 3-oxoacyl-[acyl-carrier-protein] synthase I: fabB.
  3-Oxostearoyl-[acp] <=> (3R)-3-Hydroxyoctadecanoyl-[acyl-carrier protein]. 3-Oxostearoyl-[acp] + NADPH + H+ <=> (3R)-3-Hydroxyoctadecanoyl-[acyl-carrier protein] + NADP+ (R07763, EC 1.1.1.100). Catalysed by 3-oxoacyl-[acyl-carrier protein] reductase: fabG.
  (3R)-3-Hydroxyoctadecanoyl-[acyl-carrier protein] <=> (2E)-Octadecenoyl-[acp]. (3R)-3-Hydroxyoctadecanoyl-[acyl-carrier protein] <=> (2E)-Octadecenoyl-[acp] + H2O (R07764, EC 2.3.1.-, 4.2.1.-). Catalysed by 3-hydroxyacyl-[acyl-carrier-protein] dehydratase: fabZ.
  (2E)-Octadecenoyl-[acp] <=> Octadecanoyl-[acyl-carrier protein]. (2E)-Octadecenoyl-[acp] + NADH + H+ <=> Octadecanoyl-[acyl-carrier protein] + NAD+ (R07765, EC 1.3.1.9). Catalysed by enoyl-[acyl-carrier protein] reductase I: fabI.
  trans-Dec-2-enoyl-[acp] <=> cis-Dec-3-enoyl-[acp] (R07639, EC 5.3.3.14). Catalysed by 3-hydroxyacyl-[acyl-carrier protein] dehydratase / trans-2-decenoyl-[acyl-carrier protein] isomerase: fabA.

## Other genes on the map
  acpP (BCHRO640_426): acyl carrier protein [K02078]

Name of this pathway: Fatty acid biosynthesis - Candidatus Blochmanniella chromaiodes
KEGG pathway bchr00061
Class: Metabolism > Lipid metabolism

## Modules complete in this genome
  Fatty acid biosynthesis, initiation (M00082)
  Fatty acid biosynthesis, elongation (M00083)
